Organism: Kaistella haifensis DSM 19056. Proteins placed by automatic annotation (unreviewed entries).

Sub-pathway: FMN from riboflavin (ATP route)
Step 1 of 1: riboflavin kinase (EC 2.7.1.26); FAD synthase (EC 2.7.7.2). Genes: AP75_04045 (A0A246BAX0)
  riboflavin + ATP = FMN + ADP + H(+) [RHEA:14357]
  FMN + ATP + H(+) = FAD + diphosphate [RHEA:17237]

Pathway: FMN biosynthesis (cofactor biosynthesis) in Kaistella haifensis DSM 19056.
